EMBL GEMs Pseudoxanthomonas suwonensis 11 1: Aromatic Compounds Degradation, B Ketoadipate pathway
Organism: Pseudoxanthomonas suwonensis 11 1
6 reactions and 3 genes.
The model file names no subsystems; reactions are grouped by the subsystem or pathway that their identifiers have in BiGG, VMH, KEGG or MetaCyc, so a group may be only a fragment of its pathway.

1. Benzoate 1,2-dioxygenase, EC 1.14.12.10
   H+ + Nicotinamide adenine dinucleotide - reduced + O2 + Benzoate -> Nicotinamide adenine dinucleotide + Cis-1,2-Dihydroxycyclohexa-3,5-diene-1-carboxylate  (cytosol)

2. 1,2-dihydrodihydroxybenzoate dehydrogenase, EC 1.3.1.25
   Nicotinamide adenine dinucleotide + Cis-1,2-Dihydroxycyclohexa-3,5-diene-1-carboxylate -> CO2 + Nicotinamide adenine dinucleotide - reduced + Catechol  (cytosol)
   Genes: WP_013533810.1

3. Catechol 1,2-dioxygenase;, EC 1.13.11.1
   O2 + Catechol -> 2 H+ + Cis,cis-Muconate  (cytosol)

4. Muconate cycloisomerase, EC 5.5.1.1
   H+ + Cis,cis-Muconate <-> Mucolactone  (cytosol)
   Genes: WP_013536213.1

5. Mucolactone isomerase, EC 5.3.3.4
   Mucolactone <-> 5-Oxo-4,5-dihydrofuran-2-acetate  (cytosol)

6. 3-oxoadipate enol-lactone hydrolase, EC 3.1.1.24
   H2O + 5-Oxo-4,5-dihydrofuran-2-acetate -> H+ + 3-Oxoadipate  (cytosol)
   Genes: WP_013536238.1

Genes: WP_013533810.1, WP_013536213.1, WP_013536238.1